Glycosylphosphatidylinositol-anchor biosynthesis in Cryptococcus wingfieldii CBS 7118

Class: Glycolipid biosynthesis. Proteins placed by automatic annotation (unreviewed entries).

Other members. Genes: L198_05952 (A0A1E3ISC9), L198_05018 (A0A1E3IZW7), L198_04755 (A0A1E3J3C9), L198_04624 (A0A1E3J541), L198_03842 (A0A1E3J8T8), L198_03681 (A0A1E3JC56), L198_03007 (A0A1E3JL69), L198_02051 (A0A1E3JWW6), L198_01471 (A0A1E3JZJ3), L198_01575 (A0A1E3JZZ4), L198_01170 (A0A1E3K3C2), L198_01106 (A0A1E3K4U3)
